A KEGG organism pathway
Organism: Moritella sp. 36 (Prokaryotes > Bacteria > other Gammaproteobacteria > Moritella)
Derived from the reference map by orthology, which does not show that the pathway is active here.
Only part of this genome's gene assignments is listed here.

[Reaction sequence 1]
1) 2-Oxoglutarate + Enzyme N6-(lipoyl)lysine => [Dihydrolipoyllysine-residue succinyltransferase] S-succinyldihydrolipoyllysine. 2-Oxoglutarate + Thiamin diphosphate <=> 3-Carboxy-1-hydroxypropyl-ThPP + CO2 (R00621, EC 1.2.4.2). Catalysed by 2-oxoglutarate dehydrogenase E1 component: sucA (HWV03_12465). Then: 3-Carboxy-1-hydroxypropyl-ThPP + Enzyme N6-(lipoyl)lysine <=> [Dihydrolipoyllysine-residue succinyltransferase] S-succinyldihydrolipoyllysine + Thiamin diphosphate (R03316, EC 1.2.4.2). Catalysed by 2-oxoglutarate dehydrogenase E1 component: sucA. Alternatively: 2-Oxoglutarate + Enzyme N6-(lipoyl)lysine <=> [Dihydrolipoyllysine-residue succinyltransferase] S-succinyldihydrolipoyllysine + CO2 (R01700, EC 1.2.4.2). Catalysed by 2-oxoglutarate dehydrogenase E1 component: sucA.
2) [Dihydrolipoyllysine-residue succinyltransferase] S-succinyldihydrolipoyllysine <=> Succinyl-CoA + Enzyme N6-(dihydrolipoyl)lysine. Succinyl-CoA + Enzyme N6-(dihydrolipoyl)lysine <=> CoA + [Dihydrolipoyllysine-residue succinyltransferase] S-succinyldihydrolipoyllysine (R02570, EC 2.3.1.61). Catalysed by 2-oxoglutarate dehydrogenase E2 component (dihydrolipoamide succinyltransferase): odhB (HWV03_12460).
3) Enzyme N6-(dihydrolipoyl)lysine <=> Enzyme N6-(lipoyl)lysine. Enzyme N6-(dihydrolipoyl)lysine + NAD+ <=> Enzyme N6-(lipoyl)lysine + NADH + H+ (R07618, EC 1.8.1.4). Catalysed by dihydrolipoyl dehydrogenase: lpdA (HWV03_01380), HWV03_16135.
4) Succinyl-CoA <=> Succinate. ATP + Succinate + CoA <=> ADP + Orthophosphate + Succinyl-CoA (R00405, EC 6.2.1.5). Catalysed by succinyl-CoA synthetase alpha subunit: sucD (HWV03_12450); succinyl-CoA synthetase beta subunit: sucC (HWV03_12455).
5) Succinate <=> Fumarate. Quinone + Succinate <=> Hydroquinone + Fumarate (R02164, EC 1.3.5.1). Catalysed by succinate dehydrogenase flavoprotein subunit: sdhA (HWV03_12475); succinate dehydrogenase cytochrome b subunit: sdhC (HWV03_12485); succinate dehydrogenase membrane anchor subunit: sdhD (HWV03_12480); succinate dehydrogenase flavoprotein subunit: frdA (HWV03_15660); succinate dehydrogenase iron-sulfur subunit: HWV03_15655; succinate dehydrogenase subunit C: HWV03_15650; succinate dehydrogenase subunit D: frdD (HWV03_15645).
6) Fumarate <=> (S)-Malate. (S)-Malate <=> Fumarate + H2O (R01082, EC 4.2.1.2). Catalysed by fumarate hydratase, class I: HWV03_04555; fumarate hydratase, class II: HWV03_08060.
7) (S)-Malate <=> Oxaloacetate. (S)-Malate + NAD+ <=> Oxaloacetate + NADH + H+ (R00342, EC 1.1.1.37). Catalysed by malate dehydrogenase: mdh (HWV03_01845).

[Reaction sequence 2]
1) Pyruvate + Thiamin diphosphate => 2-(alpha-Hydroxyethyl)thiamine diphosphate. Pyruvate + Thiamin diphosphate <=> 2-(alpha-Hydroxyethyl)thiamine diphosphate + CO2 (R00014, EC 1.2.4.1). Catalysed by pyruvate dehydrogenase E1 component: aceE (HWV03_01370).
2) 2-(alpha-Hydroxyethyl)thiamine diphosphate + Enzyme N6-(lipoyl)lysine <=> [Dihydrolipoyllysine-residue acetyltransferase] S-acetyldihydrolipoyllysine + Thiamin diphosphate (R03270, EC 1.2.4.1). Catalysed by pyruvate dehydrogenase E1 component: aceE.
3) [Dihydrolipoyllysine-residue acetyltransferase] S-acetyldihydrolipoyllysine <=> Acetyl-CoA + Enzyme N6-(dihydrolipoyl)lysine. Acetyl-CoA + Enzyme N6-(dihydrolipoyl)lysine <=> CoA + [Dihydrolipoyllysine-residue acetyltransferase] S-acetyldihydrolipoyllysine (R02569, EC 2.3.1.12). Catalysed by pyruvate dehydrogenase E2 component (dihydrolipoyllysine-residue acetyltransferase): aceF (HWV03_01375).
* Alternative to steps 1-3: Pyruvate => Acetyl-CoA. Pyruvate + CoA + NAD+ <=> Acetyl-CoA + CO2 + NADH + H+ (R00209, EC 1.2.1.104). Catalysed by pyruvate dehydrogenase E1 component: aceE; dihydrolipoyl dehydrogenase: lpdA, HWV03_16135; pyruvate dehydrogenase E2 component (dihydrolipoyllysine-residue acetyltransferase): aceF.
4) Enzyme N6-(dihydrolipoyl)lysine <=> Enzyme N6-(lipoyl)lysine. Reaction R07618 (lpdA, HWV03_16135), as in step 3 of reaction sequence 1.

[Reaction sequence 3 (genes listed for only part of it)]
1) Oxaloacetate + Acetyl-CoA <=> Citrate. Citrate + CoA <=> Acetyl-CoA + H2O + Oxaloacetate (R00351, EC 2.3.3.5). Catalysed by 2-methylcitrate synthase: prpC (HWV03_13865).
2) Citrate <=> Isocitrate. Citrate <=> cis-Aconitate + H2O (R01325, EC 4.2.1.3). Catalysed by aconitate hydratase 2 / 2-methylisocitrate dehydratase: acnB (HWV03_01390). Then: Isocitrate <=> cis-Aconitate + H2O (R01900, EC 4.2.1.3). Catalysed by aconitate hydratase 2 / 2-methylisocitrate dehydratase: acnB. Alternatively: Citrate <=> Isocitrate (R01324, EC 4.2.1.3). Catalysed by aconitate hydratase 2 / 2-methylisocitrate dehydratase: acnB.
3) Isocitrate => 2-Oxoglutarate. Reaction R01899 then R00268 or R00267 or R00709.

[Further reactions]
* Oxaloacetate => Phosphoenolpyruvate. ATP + Oxaloacetate <=> ADP + Phosphoenolpyruvate + CO2 (R00341, EC 4.1.1.49). Catalysed by phosphoenolpyruvate carboxykinase (ATP): pckA (HWV03_20810).

The pathway described above: Citrate cycle (TCA cycle) - Moritella sp. 36
KEGG pathway moq00020
Class: Metabolism > Carbohydrate metabolism

[Modules complete in this genome]
* Citrate cycle, first carbon oxidation, oxaloacetate => 2-oxoglutarate (M00010)
* Citrate cycle, second carbon oxidation, 2-oxoglutarate => oxaloacetate (M00011)
* Gluconeogenesis, oxaloacetate => fructose-6P (M00003)
* Pyruvate oxidation, pyruvate => acetyl-CoA (M00307)
* Methylcitrate cycle (M00982)
